Cell wall organisation > cutin and suberin > cuticular lipid formation > epoxidation
Beta vulgaris subsp. vulgaris, MapMan bin assignment (MapMan store resource 534)

Identifier: 21.9.1.8
Parent bin: Cell wall organisation > cutin and suberin > cuticular lipid formation
Child terms with annotated genes: Cell wall organisation > cutin and suberin > cuticular lipid formation > epoxidation > fatty acid epoxygenase (CYP77B) (1); Cell wall organisation > cutin and suberin > cuticular lipid formation > epoxidation > epoxide hydrolase (EH) (5)

Cell wall organisation > cutin and suberin > cuticular lipid formation > epoxidation > fatty acid epoxygenase (CYP77B) (1):
- bv8_200360_gpti

Cell wall organisation > cutin and suberin > cuticular lipid formation > epoxidation > epoxide hydrolase (EH) (5):
- bv3_067130_sfug
- bv6_129510_aohe
- bv3_067120_ocix
- bv7_163570_yozr
- bv4_076010_mygc
